One subsystem of AGORA2 Enterococcus faecalis ERR2221251, a genome-scale metabolic model of Enterococcus faecalis ERR2221251, version 2.01: 166 reactions and 125 genes.

1. Demand for ATP, Cytosolic
   ATP + H2O => ADP + H+ + phosphate  (cytosol)

2. DNA replication
   => DNA replication  (cytosol)
   Genes: ERR2221251.contigs.RAST.CDS.2579 and ERR2221251.contigs.RAST.CDS.240 and ERR2221251.contigs.RAST.CDS.2580 and ERR2221251.contigs.RAST.CDS.2591 and unknown gene and ERR2221251.contigs.RAST.CDS.2564 and (ERR2221251.contigs.RAST.CDS.84 or ERR2221251.contigs.RAST.CDS.481 or ERR2221251.contigs.RAST.CDS.1115 or ERR2221251.contigs.RAST.CDS.1895 or ERR2221251.contigs.RAST.CDS.1896 or ERR2221251.contigs.RAST.CDS.73) and ERR2221251.contigs.RAST.CDS.2113 and ERR2221251.contigs.RAST.CDS.1067 and unknown gene and ERR2221251.contigs.RAST.CDS.1418 and ERR2221251.contigs.RAST.CDS.1443 and ERR2221251.contigs.RAST.CDS.474 and ERR2221251.contigs.RAST.CDS.1728 and ERR2221251.contigs.RAST.CDS.478 and ERR2221251.contigs.RAST.CDS.2651 and ERR2221251.contigs.RAST.CDS.479 and ERR2221251.contigs.RAST.CDS.1746 and ERR2221251.contigs.RAST.CDS.2652 and ERR2221251.contigs.RAST.CDS.475 and ERR2221251.contigs.RAST.CDS.1066 and (ERR2221251.contigs.RAST.CDS.1237 or ERR2221251.contigs.RAST.CDS.2392) and ERR2221251.contigs.RAST.CDS.2684

3. Protein biosynthesis
   => Protein biosynthesis  (cytosol)
   Genes: ERR2221251.contigs.RAST.CDS.515 and ERR2221251.contigs.RAST.CDS.2075 and ERR2221251.contigs.RAST.CDS.2491 and ERR2221251.contigs.RAST.CDS.572 and ERR2221251.contigs.RAST.CDS.480 and ERR2221251.contigs.RAST.CDS.1345 and ERR2221251.contigs.RAST.CDS.1434 and ERR2221251.contigs.RAST.CDS.2076 and (ERR2221251.contigs.RAST.CDS.1514 or ERR2221251.contigs.RAST.CDS.53 or ERR2221251.contigs.RAST.CDS.1698 or ERR2221251.contigs.RAST.CDS.198) and ERR2221251.contigs.RAST.CDS.588 and ERR2221251.contigs.RAST.CDS.1441 and ERR2221251.contigs.RAST.CDS.587 and ERR2221251.contigs.RAST.CDS.2234 and ERR2221251.contigs.RAST.CDS.596 and ERR2221251.contigs.RAST.CDS.196 and ERR2221251.contigs.RAST.CDS.585 and ERR2221251.contigs.RAST.CDS.574 and ERR2221251.contigs.RAST.CDS.1343 and ERR2221251.contigs.RAST.CDS.586 and ERR2221251.contigs.RAST.CDS.530 and ERR2221251.contigs.RAST.CDS.583 and ERR2221251.contigs.RAST.CDS.2287 and ERR2221251.contigs.RAST.CDS.535 and ERR2221251.contigs.RAST.CDS.565 and ERR2221251.contigs.RAST.CDS.1813 and (ERR2221251.contigs.RAST.CDS.164 or ERR2221251.contigs.RAST.CDS.244 or ERR2221251.contigs.RAST.CDS.51 or ERR2221251.contigs.RAST.CDS.149) and ERR2221251.contigs.RAST.CDS.581 and ERR2221251.contigs.RAST.CDS.1750 and (ERR2221251.contigs.RAST.CDS.1157 or ERR2221251.contigs.RAST.CDS.961) and ERR2221251.contigs.RAST.CDS.1002 and ERR2221251.contigs.RAST.CDS.1063 and ERR2221251.contigs.RAST.CDS.577 and ERR2221251.contigs.RAST.CDS.2084 and ERR2221251.contigs.RAST.CDS.847 and ERR2221251.contigs.RAST.CDS.579 and ERR2221251.contigs.RAST.CDS.1532 and ERR2221251.contigs.RAST.CDS.584 and ERR2221251.contigs.RAST.CDS.562 and ERR2221251.contigs.RAST.CDS.2134 and ERR2221251.contigs.RAST.CDS.570 and ERR2221251.contigs.RAST.CDS.564 and ERR2221251.contigs.RAST.CDS.1685 and ERR2221251.contigs.RAST.CDS.597 and ERR2221251.contigs.RAST.CDS.1064 and ERR2221251.contigs.RAST.CDS.1684 and ERR2221251.contigs.RAST.CDS.388 and ERR2221251.contigs.RAST.CDS.482 and ERR2221251.contigs.RAST.CDS.566 and ERR2221251.contigs.RAST.CDS.1686 and ERR2221251.contigs.RAST.CDS.2069 and unknown gene and ERR2221251.contigs.RAST.CDS.517 and ERR2221251.contigs.RAST.CDS.571 and ERR2221251.contigs.RAST.CDS.578 and ERR2221251.contigs.RAST.CDS.1814 and ERR2221251.contigs.RAST.CDS.1269 and ERR2221251.contigs.RAST.CDS.1062 and ERR2221251.contigs.RAST.CDS.473 and ERR2221251.contigs.RAST.CDS.393 and ERR2221251.contigs.RAST.CDS.582 and ERR2221251.contigs.RAST.CDS.484 and (ERR2221251.contigs.RAST.CDS.1653 or ERR2221251.contigs.RAST.CDS.1994) and ERR2221251.contigs.RAST.CDS.573 and (ERR2221251.contigs.RAST.CDS.50 or ERR2221251.contigs.RAST.CDS.1513 or ERR2221251.contigs.RAST.CDS.576) and ERR2221251.contigs.RAST.CDS.1268 and ERR2221251.contigs.RAST.CDS.1533 and ERR2221251.contigs.RAST.CDS.580 and ERR2221251.contigs.RAST.CDS.274 and ERR2221251.contigs.RAST.CDS.1283 and (ERR2221251.contigs.RAST.CDS.640 or ERR2221251.contigs.RAST.CDS.432) and ERR2221251.contigs.RAST.CDS.589 and ERR2221251.contigs.RAST.CDS.2038 and ERR2221251.contigs.RAST.CDS.575 and ERR2221251.contigs.RAST.CDS.590 and ERR2221251.contigs.RAST.CDS.1377 and ERR2221251.contigs.RAST.CDS.2110 and ERR2221251.contigs.RAST.CDS.2233

4. RNA transcription
   => RNA transcription  (cytosol)
   Genes: unknown gene and ERR2221251.contigs.RAST.CDS.563 and ERR2221251.contigs.RAST.CDS.1419 and ERR2221251.contigs.RAST.CDS.1751 and unknown gene and ERR2221251.contigs.RAST.CDS.2565 and ERR2221251.contigs.RAST.CDS.1538 and ERR2221251.contigs.RAST.CDS.1539 and ERR2221251.contigs.RAST.CDS.2309 and ERR2221251.contigs.RAST.CDS.2308 and ERR2221251.contigs.RAST.CDS.2598 and ERR2221251.contigs.RAST.CDS.472 and ERR2221251.contigs.RAST.CDS.2382

Boundary reactions, cytosol, leaves the system: 2-(Hydroxymethyl)phenol; 4-Hydroxy-benzyl alcohol; 5-deoxyribose; 5-Methylthio-D-ribose; glycolaldehyde; Hydroquinone; KDO(2)-lipid IV(A) with laurate; teichuronic acid (GlcA + GalNac, 45 repeating unit).

Boundary reactions, cytosol, both ways: 4,5-dihydroxy-2,3-pentanedione; Produced biomass; Peptidoglycan polymer (n-1 subunits).

Boundary reactions, extracellular space, both ways: 1,5-Diaminopentane; meso-2,6-Diaminoheptanedioate; 2-Oxobutanoate; 4-Aminobenzoate; 5-Methyltetrahydrofolate; Acetate; Acetaldehyde; N-acetyl-D-glucosamine; (R)-Acetoin; Adenine; Adenosine; Adenosylcobalamin; L-alanine; L-alanyl-L-aspartate; L-alanyl-L-glutamine; L-alanyl-L-glutamate; L-alanylglycine; L-alanyl-L-histidine; L-alanyl-L-leucine; L-alanyl-L-threonine; Allantoin; L-arabinose; Arbutin; L-arginine; Arsenobetaine; L-asparagine; L-aspartate; (R)-3-hydroxybutyrate; Biotin; calcium(2+); Cob(I)alamin; Cob(II)alamin; Cadmium; cellobiose; L-cysteinylglycine; Choline; Choline sulfate; Citrate; Chloride; Carbon dioxide; Co2+; L-Carnitine; cytosine; crotonobetaine; Cu2+; L-cysteine; 2-deoxy-D-ribose; Ethanolamine; Ethanol; Fe2+; Fe3+; Ferrichrome; Folate; Formate; D-Fructose; D-Galactose; galactitol; D-Glucosamine; gamma-butyrobetaine; D-glucose; D-gluconate; L-glutamine; L-glutamate; Glycine; Glycyl-L-asparagine; Glycyl-L-aspartate; glycine betaine; Glycerol; Gly-Cys; Glycyl-L-glutamine; Glycyl-L-glutamate; Glycylleucine; Glycyl-L-methionine; Glycylphenylalanine; Glycylproline; Glycyl-L-tyrosine; Guanine; proton; Water; Hydrogen sulfide; Hg2+; L-histidine; Hypoxanthine; L-isoleucine; potassium; Kestose (2 fru, 1 glc inulin-type fructo-oligosaccharide); Kestopentaose (4 fru, 1 glc inulin-type fructo-oligosaccharide); Kestotetraose (3 fru, 1 glc inulin-type fructo-oligosaccharide); L-lactate; Lactose; L-leucine; L-lysine; L-malate; Maltose; Maltohexaose; maltotriose; D-Mannose; D-Methionine; L-methionine; L-methionyl-L-alanine; L-methionine-R-sulfoxide; L-Methionine Sulfoxide; magnesium; Mn2+; D-Mannitol; Menaquinone 7; Menaquinone 8; Sodium; Nicotinate; Ammonium; Nitrite; Nitrate; O2; octadecanoate (n-C18:0); Ornithine; Lead; L-phenylalanine; Protoheme; hydrogenphosphate; (R)-Pantothenate; Diphosphate; L-proline; Putrescine; Pyridoxamine; Pyridoxal; Pyridoxine; Pyruvate; Ubiquinone-8; D-ribose; Riboflavin; Salicin; D-glucitol; L-serine; sulfate; Spermidine; Succinate; Sucrose; 5,6,7,8-Tetrahydrofolate; Thiamin; L-threonine; trimethylamine; Trimethylamine N-oxide; Trehalose; L-tryptophan; Tyramine; L-tyrosine; uracil; Urea; L-valine; Xanthine.

Boundary reactions, extracellular space, both ways: Zinc.

Subsystem: Exchange/demand reaction